A KEGG organism pathway
Organism: Chitinophaga agri (Prokaryotes > Bacteria > Bacteroidota > Chitinophaga)
Genes are placed on KEGG's reference pathway by orthology. The organism may not use every step.

Reaction sequence 1
(1) D-Fructose 6-phosphate <=> D-Mannose 6-phosphate. D-Mannose 6-phosphate <=> D-Fructose 6-phosphate (R00772, EC 5.3.1.8). Catalysed by mannose-6-phosphate isomerase: manA (GWR21_03550).
(2) D-Mannose 6-phosphate <=> D-Mannose 1-phosphate (R01818, EC 5.4.2.8). Catalysed by phosphomannomutase: glmM (GWR21_24645).
(3) D-Mannose 1-phosphate <=> GDP-mannose. GTP + D-Mannose 1-phosphate <=> Diphosphate + GDP-mannose (R00885, EC 2.7.7.13). Catalysed by mannose-1-phosphate guanylyltransferase: GWR21_19460, GWR21_27055.

Reaction sequence 2
(1) alpha-D-Galactose => alpha-D-Galactose 1-phosphate. ATP + alpha-D-Galactose <=> ADP + alpha-D-Galactose 1-phosphate (R01092, EC 2.7.1.6). Catalysed by galactokinase: galK (GWR21_22795).
(2) alpha-D-Galactose 1-phosphate <=> UDP-alpha-D-galactose. UDP-glucose + alpha-D-Galactose 1-phosphate <=> D-Glucose 1-phosphate + UDP-alpha-D-galactose (R00955, EC 2.7.7.12). Catalysed by UDPglucose--hexose-1-phosphate uridylyltransferase: GWR21_22800.

Reaction sequence 3
(1) UDP-glucose <=> UDP-alpha-D-galactose (R00291, EC 5.1.3.2). Catalysed by UDP-glucose 4-epimerase: galE (GWR21_16715).
(2) UDP-alpha-D-galactose <=> UDP-alpha-D-galactofuranose (R00505, EC 5.4.99.9). Catalysed by UDP-galactopyranose mutase: glf (GWR21_20960).

Reaction sequence 4 (genes listed for only part of it)
(1) D-Fructose 6-phosphate => D-Glucosamine 6-phosphate. L-Glutamine + D-Fructose 6-phosphate <=> L-Glutamate + D-Glucosamine 6-phosphate (R00768, EC 2.6.1.16). Catalysed by glutamine---fructose-6-phosphate transaminase (isomerizing): glmS (GWR21_25445).
(2) D-Glucosamine 6-phosphate <=> alpha-D-Glucosamine 1-phosphate. Reaction R02060. No gene is listed for this step.
(3) alpha-D-Glucosamine 1-phosphate => N-Acetyl-alpha-D-glucosamine 1-phosphate. Reaction R05332. No gene is listed for this step.
(4) N-Acetyl-alpha-D-glucosamine 1-phosphate => UDP-N-acetyl-alpha-D-glucosamine. Reaction R00416. No gene is listed for this step.
(5) UDP-N-acetyl-alpha-D-glucosamine => UDP-N-acetyl-3-(1-carboxyvinyl)-D-glucosamine. Phosphoenolpyruvate + UDP-N-acetyl-alpha-D-glucosamine <=> UDP-N-acetyl-3-(1-carboxyvinyl)-D-glucosamine + Orthophosphate (R00660, EC 2.5.1.7). Catalysed by UDP-N-acetylglucosamine 1-carboxyvinyltransferase: murA (GWR21_20640).
(6) UDP-N-acetyl-3-(1-carboxyvinyl)-D-glucosamine => UDP-N-acetylmuramate. UDP-N-acetylmuramate + NAD+ <=> UDP-N-acetyl-3-(1-carboxyvinyl)-D-glucosamine + NADH + H+ (R03191, EC 1.3.1.98). Catalysed by UDP-N-acetylmuramate dehydrogenase: murB (GWR21_12320). Alternatively: UDP-N-acetylmuramate + NADP+ <=> UDP-N-acetyl-3-(1-carboxyvinyl)-D-glucosamine + NADPH + H+ (R03192, EC 1.3.1.98). Catalysed by UDP-N-acetylmuramate dehydrogenase: murB.

Reaction sequence 5 (genes listed for only part of it)
(1) alpha-D-Glucose => alpha-D-Glucose 6-phosphate. ATP + alpha-D-Glucose <=> ADP + alpha-D-Glucose 6-phosphate (R01786, EC 2.7.1.2). Catalysed by glucokinase: GWR21_12260. Alternatively: Polyphosphate + alpha-D-Glucose <=> Polyphosphate + alpha-D-Glucose 6-phosphate (R02189, EC 2.7.1.63). Catalysed by polyphosphate glucokinase: GWR21_02425.
(2) alpha-D-Glucose 6-phosphate <=> D-Glucose 1-phosphate. D-Glucose 1-phosphate <=> alpha-D-Glucose 6-phosphate (R00959, EC 5.4.2.2). Catalysed by phosphoglucomutase: GWR21_09595.
(3) D-Glucose 1-phosphate <=> UDP-glucose. Reaction R00289. No gene is listed for this step.

Further reactions
  1,6-Anhydro-N-acetyl-beta-muramate => N-Acetylmuramic acid 6-phosphate. ATP + 1,6-Anhydro-N-acetyl-beta-muramate + H2O <=> ADP + N-Acetylmuramic acid 6-phosphate (R12755, EC 2.7.1.170). Catalysed by anhydro-N-acetylmuramic acid kinase: GWR21_13405, GWR21_21545.
  UDP-glucose => UDP-glucuronate. UDP-glucose + H2O + 2 NAD+ <=> UDP-glucuronate + 2 NADH + 2 H+ (R00286, EC 1.1.1.22). Catalysed by UDPglucose 6-dehydrogenase: GWR21_23030, GWR21_27065.
  D-Glucosamine 6-phosphate => D-Fructose 6-phosphate. D-Glucosamine 6-phosphate + H2O <=> D-Fructose 6-phosphate + Ammonia (R00765, EC 3.5.99.6). Catalysed by glucosamine-6-phosphate deaminase: nagB (GWR21_12300).
  UDP-N-acetyl-alpha-D-glucosamine <=> UDP-N-acetyl-D-mannosamine (R00420, EC 5.1.3.14). Catalysed by UDP-N-acetylglucosamine 2-epimerase (non-hydrolysing): wecB (GWR21_01330).
  Chitin => N-Acetyl-D-glucosamine. Chitin + H2O <=> N-Acetyl-D-glucosamine + Chitin (R01206, EC 3.2.1.14). Catalysed by chitinase: GWR21_26220.
  N-Acetyl-D-glucosamine 6-phosphate => D-Glucosamine 6-phosphate. N-Acetyl-D-glucosamine 6-phosphate + H2O <=> D-Glucosamine 6-phosphate + Acetate (R02059, EC 3.5.1.25). Catalysed by N-acetylglucosamine-6-phosphate deacetylase: nagA (GWR21_20690).
  Chitin => Chitobiose. Chitin + H2O <=> Chitobiose + Chitin (R02334, EC 3.2.1.14). Catalysed by chitinase: GWR21_26220.
  Chitobiose => N-Acetyl-D-glucosamine. Chitobiose + H2O <=> 2 N-Acetyl-D-glucosamine (R00022, EC 3.2.1.52). Catalysed by beta-N-acetylhexosaminidase: GWR21_19760; hexosaminidase: GWR21_22900, GWR21_24415, GWR21_24995, GWR21_30100, GWR21_31180.
  N-Acetylmuramic acid 6-phosphate <=> N-Acetyl-D-glucosamine 6-phosphate. (R)-Lactate + N-Acetyl-D-glucosamine 6-phosphate <=> N-Acetylmuramic acid 6-phosphate + H2O (R08555, EC 4.2.1.126). Catalysed by N-acetylmuramic acid 6-phosphate etherase: murQ (GWR21_12155), murQ (GWR21_13410).
  alpha-D-Glucose 6-phosphate <=> beta-D-Fructose 6-phosphate (R02740, EC 5.3.1.9). Catalysed by glucose-6-phosphate isomerase: pgi (GWR21_08065).
  alpha-D-Glucose 6-phosphate <=> D-Fructose 6-phosphate (R13199, EC 5.3.1.9). Catalysed by glucose-6-phosphate isomerase: pgi.
  D-Glucose 1-phosphate <=> ADP-glucose. ATP + D-Glucose 1-phosphate <=> Diphosphate + ADP-glucose (R00948, EC 2.7.7.27). Catalysed by glucose-1-phosphate adenylyltransferase: GWR21_01250.
  D-Glucose 1-phosphate => dTDP-glucose. dTTP + D-Glucose 1-phosphate <=> Diphosphate + dTDP-glucose (R02328, EC 2.7.7.24). Catalysed by glucose-1-phosphate thymidylyltransferase: GWR21_15830, rfbA (GWR21_16710).
  1,4-beta-D-Xylan => D-Xylose. D-Xylose + 1,4-beta-D-Xylan <=> 1,4-beta-D-Xylan + H2O (R01433, EC 3.2.1.37). Catalysed by xylan 1,4-beta-xylosidase: GWR21_15355, GWR21_27635, GWR21_29425.
  UDP-L-arabinose <=> UDP-L-arabinofuranose (R09009, EC 5.4.99.9). Catalysed by UDP-galactopyranose mutase: glf.
  Arabinan => L-Arabinose. Arabinan + H2O <=> Arabinan + L-Arabinose (R01762, EC 3.2.1.55). Catalysed by alpha-L-arabinofuranosidase: GWR21_00380, GWR21_26510, GWR21_30295.
  D-Fructose => D-Fructose 6-phosphate. ATP + D-Fructose <=> ADP + D-Fructose 6-phosphate (R00760, EC 2.7.1.4). Catalysed by fructokinase: GWR21_18440.

Name of this pathway: Amino sugar and nucleotide sugar metabolism - Chitinophaga agri
KEGG pathway chih00520
Class: Metabolism > Glycan biosynthesis and metabolism

Modules complete in this genome
  UDP-Gal biosynthesis, Gal => UDP-Gal (M00554)
  UDP-Galf biosynthesis, UDP-Glc => UDP-Galf (M01004)
  GDP-Man biosynthesis, Fru-6P => GDP-Man (M01000)
